Reactions with no subsystem in Penicillium italicum (part 5 of 5)
Subsystem of Pitalicum (Penicillium-GEMs), a genome-scale metabolic model of Penicillium italicum. It holds 998 reactions and 699 genes.

797. no name ENZRXN-12493 (2.5.1.58-RXN)
   (2E,6E)-farnesyl diphosphate + a [protein]-L-cysteine <=> a [protein] S-farnesyl-L-cysteine + diphosphate  (CCO-CYTOSOL)
   Genes: (KGO69660.1) and (KGO77779.1)

798. no name _1.1.1.252-RXN (1.1.1.252-RXN)
   scytalone + NADP+ <=> 1,3,6,8-naphthalenetetrol + H+ + NADPH  (CCO-CYTOSOL)
   Genes: KGO66027.1 or KGO77352.1

799. no name ENZRXN3O-11520 (RXN-15842)
   a guanine1575 in 18S tRNA + S-adenosyl-L-methionine => S-adenosyl-L-homocysteine + an N7-methylguanine1575 in 18S rRNA  (CCO-CYTOSOL)
   Genes: KGO76666.1

800. L-leucine:tRNA(Leu) ligase (AMP-forming) (r0784)
   ATP + L-leucine + transfer RNA => AMP + an L-leucyl-[tRNAleu] + diphosphate  (CCO-CYTOSOL)
   Genes: KGO73342.1

801. no name ENZRXN-11216 (RXN0-1001_2)
   phytate + H2O => phosphate + D-myo-inositol (1,2,4,5,6)-pentakisphosphate  (CCO-PERI-BAC)
   Genes: KGO76437.1

802. no name ENZRXN66-1549 (HEXOKINASE-RXN)
   ATP + a D-hexose <=> ADP + D-hexose 6-phosphate + H+  (CCO-CYTOSOL)
   Genes: KGO64845.1

803. no name RXN-14550 (RXN-14550)
   adenine645 in 25S rRNA + S-adenosyl-L-methionine => S-adenosyl-L-homocysteine + H+ + N1-methyladenine645 in 25S rRNA  (CCO-CYTOSOL)
   Genes: KGO77694.1

804. no name ENZRXN0-7677 (RXN-14283)
   H2O + maltoheptaose => D-glucopyranose + maltohexaose  (CCO-CYTOSOL)
   Genes: KGO69654.1 or KGO74976.1

805. no name ENZRXN0-7676 (RXN-14282)
   maltohexaose + H2O => D-glucopyranose + maltopentaose  (CCO-CYTOSOL)
   Genes: KGO69654.1 or KGO74976.1

806. no name ENZRXN0-7675 (RXN-14281)
   H2O + maltopentaose => D-glucopyranose + maltotetraose  (CCO-CYTOSOL)
   Genes: KGO69654.1 or KGO74976.1

807. no name _3.4.14.4-RXN (3.4.14.4-RXN)
   H2O + an oligopeptide => a dipeptide + a peptide  (CCO-CYTOSOL)
   Genes: KGO75111.1

808. 1-phosphatidyl-D-myo-inositol inositolphosphohydrolase (r0311)
   an L-1-phosphatidyl-inositol + H2O => a 1,2-diacyl-sn-glycerol + 1D-myo-inositol 1-monophosphate  (CCO-CYTOSOL)
   Genes: KGO74496.1

809. no name ENZRXN-24815 (RXN-17717)
   H+ + an anthocyanidin with a 3-hydroxy group + 2 NADPH => 2 NADP+ + a (2S,3S)-flavan-3-ol  (CCO-CYTOSOL)
   Genes: KGO76280.1

810. no name ENZRXN-11216 (RXN0-1001_1)
   H2O + phytate => D-myo-inositol (1,2,4,5,6)-pentakisphosphate + phosphate  (CCO-CYTOSOL)
   Genes: KGO76437.1

811. peroxyureidoacrylate/ureidoacrylate amidohydrolase (RXN-12896)
   H2O + (Z)-2-methylureidoacrylate peracid <=> H+ + carbamate + (Z)-2-methyl-peroxyaminoacrylate  (CCO-CYTOSOL)
   Genes: KGO73801.1

812. no name ENZRXN-7362 (2.7.8.15-RXN)
   a dolichyl phosphate + UDP-N-acetyl-alpha-D-glucosamine => UMP + N-acetyl-alpha-D-glucosaminyl-diphosphodolichol  (CCO-CYTOSOL)
   Genes: KGO76145.1

813. no name ENZRXN-7381 (2.4.1.141-RXN)
   UDP-N-acetyl-alpha-D-glucosamine + N-acetyl-alpha-D-glucosaminyl-diphosphodolichol => H+ + UDP + N-acetyl-beta-D-glucosaminyl-(1rarr4)-N-acetyl-alpha-D-glucosaminyl-diphosphodolichol  (CCO-CYTOSOL)
   Genes: KGO64125.1

814. no name ENZRXN0-7726 (RXN-14025_1)
   UMP + H2O => uridine + phosphate  (CCO-CYTOSOL)
   Genes: KGO74198.1 or KGO74199.1

815. uridine ribohydrolase (r0423)
   H2O + uridine => D-ribose + uracil  (CCO-CYTOSOL)
   Genes: KGO71777.1

816. ATP:D-ribose 5-phosphotransferase (r0037)
   ATP + D-ribose => D-ribose 5-phosphate + ADP  (CCO-CYTOSOL)
   Genes: KGO63543.1

817. no name ENZRXN0-7643 (RXN0-279)
   3-sulfinoalanine + H2O => H+ + L-alanine + sulfite  (CCO-CYTOSOL)
   Genes: KGO69720.1

818. no name PHOSPHORYLASE-PHOSPHATASE-RXN (PHOSPHORYLASE-PHOSPHATASE-RXN)
   4 H2O + a phosphorylase a => phosphate + a phosphorylase b  (CCO-CYTOSOL)
   Genes: KGO71793.1

819. no name ENZRXN-25258 (RXN-18221)
   2-propenyl-thiohydroximate-O-sulfate => 2-(thiiran-2-yl)acetonitrile + sulfate + H+  (CCO-CYTOSOL)
   Genes: KGO73828.1

820. no name ENZRXN-25266 (RXN-18223)
   2-[4-(methylthio)butyl]-thiohydroximate-O-sulfate <=> sulfate + 5-(methylsulfanyl)pentanenitrile + S0  (CCO-CYTOSOL)
   Genes: KGO73828.1

821. biotin synthase (r0491)
   2 S-adenosyl-L-methionine + dethiobiotin + S0 => 2 L-methionine + 2 2'-deoxyadenosine + biotin  (CCO-CYTOSOL)
   Genes: KGO74984.1 or KGO74985.1 or KGO74986.1

822. no name ENZRXN-19550 (BIOTINLIG-RXN)
   a [biotin-carboxyl-carrier protein monomer] + ATP + biotin => H+ + a biotinylated [BCCP monomer] + AMP + diphosphate  (CCO-CYTOSOL)
   Genes: KGO77064.1

823. biotin synthase (r0486)
   biotin <=> S0 + dethiobiotin  (CCO-CYTOSOL)
   Genes: KGO69584.1

824. acyl-CoA dehydrogenase (r0923)
   FAD + hexanoyl-CoA => FADH2 + trans-hex-2-enoyl-CoA  (CCO-MIT-LUM)
   Genes: KGO65560.1 or KGO65561.1

825. aldehyde dehydrogenase (NAD+) (r0612)
   NAD+ + H2O + 1-propanal <=> propanoate + NADH  (CCO-CYTOSOL)
   Genes: KGO74097.1

826. no name ENZRXN-15113 (RXN-9567)
   H+ + (2E)-4-hydroxy-5-methyl-2-propylidene-3(2H)-furanone + NADPH => 4-hydroxy-5-methyl-2-propyl-3(2H)-furanone + NADP+  (CCO-CYTOSOL)
   Genes: KGO71314.1 or KGO72175.1

827. long-chain-fatty-acid--CoA ligase 2 (r1017)
   CoA + ATP + arachidate => icosanoyl-CoA + diphosphate + AMP  (CCO-PERI-BAC)
   Genes: KGO68882.1

828. peroxisomal fatty-acyl coenzyme A oxidase (r0974)
   icosanoyl-CoA + oxygen => hydrogen peroxide + trans-C20-2-enoyl-CoA  (CCO-PERI-BAC)
   Genes: KGO68312.1

829. enoyl-CoA hydratase (r0976)
   trans-C20-2-enoyl-CoA + H2O => 3-hydroxyicosanoyl-CoA  (CCO-PERI-BAC)
   Genes: KGO76996.1

830. 3-hydroxyacyl-CoA dehydrogenase (r0978)
   3-hydroxyicosanoyl-CoA + NAD+ => NADH + 3-oxoicosanoyl-CoA  (CCO-PERI-BAC)
   Genes: KGO74191.1

831. acetyl-CoA C-acyltransferase (r0980)
   CoA + 3-oxoicosanoyl-CoA => acetyl-CoA + stearoyl-CoA  (CCO-PERI-BAC)
   Genes: KGO72718.1 or KGO77683.1

832. peroxisomal fatty-acyl coenzyme A oxidase (r0973)
   stearoyl-CoA + oxygen => hydrogen peroxide + trans-octadec-2-enoyl-CoA  (CCO-PERI-BAC)
   Genes: KGO68312.1

833. enoyl-CoA hydratase (r0975)
   trans-octadec-2-enoyl-CoA + H2O => (S)-3-hydroxy-stearoyl-CoA  (CCO-PERI-BAC)
   Genes: KGO76996.1

834. 3-hydroxyacyl-CoA dehydrogenase (r0977)
   NAD+ + (S)-3-hydroxy-stearoyl-CoA => NADH + 3-oxo-stearoyl-CoA  (CCO-PERI-BAC)
   Genes: KGO74191.1

835. acetyl-CoA C-acyltransferase (r0979)
   CoA + 3-oxo-stearoyl-CoA => palmitoyl-CoA + acetyl-CoA  (CCO-PERI-BAC)
   Genes: KGO72718.1 or KGO77683.1

836. peroxisomal fatty-acyl coenzyme A oxidase (r0981)
   oxygen + palmitoyl-CoA => hydrogen peroxide + trans-hexadec-2-enoyl-CoA  (CCO-PERI-BAC)
   Genes: KGO68312.1

837. no name DIMETHYLGLYCINE-OXIDASE-RXN (DIMETHYLGLYCINE-OXIDASE-RXN)
   oxygen + dimethylglycine + H2O => sarcosine + hydrogen peroxide + formaldehyde  (CCO-CYTOSOL)
   Genes: KGO73835.1

838. no name ENZRXN-19337 (RXN-12503)
   5'-phospho-ribonucleotide-[tRNAHis] + H+ + ATP => 5'-(5'-diphosphoadenosine)-ribonucleotide-[tRNAHis] + diphosphate  (CCO-CYTOSOL)
   Genes: KGO75063.1

839. no name ENZRXN-19336 (RXN-12504)
   GTP + 5'-(5'-diphosphoadenosine)-ribonucleotide-[tRNAHis] => AMP + H+ + 5'-triphospho-guanosine-ribonucleotide-[tRNAHis]  (CCO-CYTOSOL)
   Genes: KGO75063.1

840. no name ENZRXN-25248 (RXN-18213)
   NADPH + an aliphatic glucosinolate + oxygen + H+ => an omega-(methylsulfinyl)-alkyl-glucosinolate + H2O + NADP+  (CCO-CYTOSOL)
   Genes: KGO63980.1 or KGO75472.1

841. acyl-CoA dehydrogenase (r0911)
   FAD + lauroyl-CoA => trans-dodec-2-enoyl-CoA + FADH2  (CCO-MIT-LUM)
   Genes: KGO65560.1 or KGO65561.1

842. no name ENZRXN0-6430 (RXN0-5292_2)
   H2O + dCMP => 2'-deoxycytidine + phosphate  (CCO-CYTOSOL)
   Genes: KGO74198.1 or KGO74199.1

843. no name ENZRXN0-7757 (ALKAPHOSPHA-RXN_2)
   a phosphate monoester + H2O => an alcohol + phosphate  (CCO-PERI-BAC)
   Genes: KGO78393.1

844. no name ENZRXN-17160 (RXN-10774)
   5',5'''-diadenosine pentaphosphate + H2O <=> AMP + H+ + adenosine tetraphosphate  (CCO-CYTOSOL)
   Genes: KGO72134.1

845. no name ENZRXN-22112 (3.2.1.40-RXN)
   H2O + an alpha L-rhamnoside => beta-L-rhamnopyranose + a non rhamnosylated rhamnosyl acceptor  (CCO-CYTOSOL)
   Genes: KGO63636.1

846. NADPH:NAD+ oxidoreductase (r0452)
   NADP+ + NADH => NAD+ + NADPH  (CCO-MIT-LUM)
   Genes: KGO68909.1 or KGO68910.1

847. L-threonine:tRNA(Thr) ligase (AMP-forming) (r0778)
   transfer RNA + L-threonine + ATP => AMP + an L-threonyl-[tRNAthr] + diphosphate  (CCO-MIT-LUM)
   Genes: KGO74973.1

848. chitin amidohydrolase (r0326)
   chitin + H2O => acetate + chitosan  (CCO-EXTRACELLULAR)
   Genes: KGO77374.1

849. chitosan N-acetylglucosaminohydrolase (r0332)
   chitosan + H2O => D-glucosamine  (CCO-EXTRACELLULAR)
   Genes: KGO72447.1

850. delta-1-pyrroline-5-carboxylate dehydrogenase (r0577)
   trans-4-hydroxy-L-proline + NAD+ => (3R,5S)-1-pyrroline-3-hydroxy-5-carboxylate + NADH  (CCO-MIT-LUM)
   Genes: KGO69259.1 or KGO76534.1

851. no name RXN-18031 (RXN-18031)
   carbonic acid <=> hydrogencarbonate + H+  (CCO-CYTOSOL)

852. no name ENZRXN-20077 (RXN-12893)
   cyanate + hydrogencarbonate + 3 H+ => ammonium + 2 CO2  (CCO-CYTOSOL)
   Genes: KGO65543.1

853. nucleoside triphosphatase (r0441)
   GTP + 3 H2O => 3 phosphate + guanosine  (CCO-CYTOSOL)
   Genes: KGO73209.1

854. no name _3.1.30.1-RXN (3.1.30.1-RXN)
   H2O + a generic polynucleotide substrate => a 5'-phosphooligonucleotide + a 5'-phosphomononucleotide  (CCO-CYTOSOL)
   Genes: KGO75766.1

855. no name ENZRXN-21364 (RXN-14129)
   H+ + 5-fluorocytosine + H2O <=> 5-fluorouracil + ammonium  (CCO-CYTOSOL)
   Genes: KGO75423.1

856. no name ENZRXN-24829 (ACYLGLYCERONE-PHOSPHATE-REDUCTASE-RXN)
   NADPH + H+ + 1-palmitoylglycerone 3-phosphate => NADP+ + 1-palmitoylglycerol 3-phosphate  (CCO-CYTOSOL)
   Genes: KGO68357.1

857. no name ENZRXN-19342 (RXN-11839)
   a uridine55 in tRNA => a pseudouridine55 in tRNA  (CCO-CYTOSOL)
   Genes: KGO67928.1 or KGO74432.1

858. no name ENZRXN-18741 (THIOL-OXIDASE-RXN)
   2 R'C(R)SH + oxygen => hydrogen peroxide + R'C(R)S-S(R)CR'  (CCO-CYTOSOL)
   Genes: KGO78273.1

859. (S)-lactate:ferricytochrome-c 2-oxidoreductase (r0065)
   2 an oxidized c-type cytochrome + (S)-lactate => 2 a reduced c-type cytochrome + pyruvate  (CCO-MIT-LUM)
   Genes: KGO77426.1

860. no name OMEGA-AMIDASE-RXN (OMEGA-AMIDASE-RXN)
   H2O + a monoamide of a dicarboxylate <=> ammonium + a dicarboxylate  (CCO-CYTOSOL)
   Genes: KGO73412.1

861. no name PROPANEDIOL-PHOSPHATE-DEHYDROGENASE-RXN (PROPANEDIOL-PHOSPHATE-DEHYDROGENASE-RXN)
   NAD+ + 1,2-propanediol 1-phosphate <=> NADH + hydroxyacetone phosphate + H+  (CCO-CYTOSOL)
   Genes: KGO72293.1

862. myo-Inositol-hexakisphosphate 3-phosphohydrolase (r0534)
   phytate => myo-inositol + 6 phosphate  (CCO-CYTOSOL)
   Genes: KGO76437.1

863. no name _6.3.2.25-RXN (6.3.2.25-RXN)
   detyrosinated alpha-tubulin + ATP + L-tyrosine => phosphate + alpha-tubulin + ADP  (CCO-CYTOSOL)
   Genes: KGO77867.1

864. alpha,alpha-trehalose glucohydrolase (r0196)
   H2O + alpha,alpha-trehalose => 2 D-glucopyranose  (CCO-EXTRACELLULAR)
   Genes: KGO76732.1

865. no name _3.6.3.9-RXN (3.6.3.9-RXN)
   K+ [CCO-EXTRACELLULAR] + H2O [CCO-CYTOSOL] + Na+ [CCO-CYTOSOL] + ATP [CCO-CYTOSOL] => H+ [CCO-CYTOSOL] + K+ [CCO-CYTOSOL] + Na+ [CCO-EXTRACELLULAR] + phosphate [CCO-CYTOSOL] + ADP [CCO-CYTOSOL]
   Genes: KGO64782.1

866. no name ENZRXN-18925 (RXN-12265)
   fumonisin B1 + 2 H2O => aminopentol + 2 H+ + 2 propane-1,2,3-tricarboxylate  (CCO-CYTOSOL)
   Genes: KGO67790.1 or KGO72281.1 or KGO73069.1 or KGO76982.1

867. glycine:lipoylprotein oxidoreductase (decarboxylating and acceptor-aminomethylating) (r0634)
   a [glycine-cleavage complex H protein] N6-lipoyl-L-lysine + glycine => CO2 mitochondrial + a [glycine-cleavage complex H protein] N6-aminomethyldihydrolipoyl-L-lysine  (CCO-MIT-LUM)
   Genes: KGO76717.1

868. no name ENZRXNT9-2221 (ADENYL-KIN-RXN_2)
   ATP + AMP => 2 ADP  (CCO-CYTOSOL)
   Genes: KGO72530.1

869. no name ENZRXN66-6277 (ALBENDAZOLE-MONOOXYGENASE-RXN)
   oxygen + albendazole + H+ + NADPH => H2O + NADP+ + albendazole s-oxide  (CCO-CYTOSOL)
   Genes: KGO63560.1

870. 2-hydroxyphenylacetate:CoA ligase (r0808)
   2-hydroxyphenylacetate + CoA + ATP => 2-hydroxyphenylacetyl-CoA + AMP + diphosphate  (CCO-PERI-BAC)
   Genes: KGO76875.1

871. sphingosine hydroxylase/ syringomycin response protein 2 (r0261)
   oxygen + NADPH + D-erythro-sphinganine => NADP+ + phytosphingosine  (CCO-CYTOSOL)
   Genes: KGO74951.1

872. ceramide synthase (r0267)
   phytosphingosine + stearoyl-CoA => cerebrin 1 (comp. A) + CoA  (CCO-CYTOSOL)
   Genes: KGO68391.1

873. no name ENZRXN0-7780 (4.2.99.18-RXN)
   a DNA containing an apurinic/apyrimidinic site <=> a 3'-terminal unsaturated sugar + H+ + a 5'-phospho-[DNA]  (CCO-CYTOSOL)
   Genes: KGO64588.1

874. no name ENZRXN-24989 (DNA-LIGASE-ATP-RXN)
   a 5'-phospho-[DNA] + ATP + a [DNA]-3'-hydroxyl => AMP + diphosphate + DNAn  (CCO-CYTOSOL)
   Genes: KGO73774.1

875. no name _2.7.11.6-RXN (2.7.11.6-RXN)
   [tyrosine-3-monooxygenase] + ATP <=> phosphorylated [tyrosine-3-monooxygenase] + ADP  (CCO-CYTOSOL)
   Genes: KGO63593.1 or KGO67650.1

876. maltose glucohydrolase (r0198)
   maltose + H2O => 2 alpha-D-glucopyranose  (CCO-EXTRACELLULAR)
   Genes: KGO75993.1

877. 3-hydroxyacyl-CoA dehydrogenase (r0997)
   (3R)-hydroxy-undecanoyl-CoA + NAD+ => 3-oxoundecanoyl-CoA + NADH  (CCO-PERI-BAC)
   Genes: KGO74191.1

878. acetyl-CoA C-acyltransferase (r0998)
   CoA + 3-oxoundecanoyl-CoA => nonanoyl-CoA + acetyl-CoA  (CCO-PERI-BAC)
   Genes: KGO72718.1 or KGO77683.1

879. peroxisomal fatty-acyl coenzyme A oxidase (r0999)
   nonanoyl-CoA + oxygen => 2-trans-nonenoyl-CoA + hydrogen peroxide  (CCO-PERI-BAC)
   Genes: KGO68312.1

880. enoyl-CoA hydratase (r1000)
   2-trans-nonenoyl-CoA + H2O => (3R)-hydroxy-nonanoyl-CoA  (CCO-PERI-BAC)
   Genes: KGO76996.1

881. 3-hydroxyacyl-CoA dehydrogenase (r1001)
   NAD+ + (3R)-hydroxy-nonanoyl-CoA => 3-oxononanoyl-CoA + NADH  (CCO-PERI-BAC)
   Genes: KGO74191.1

882. acetyl-CoA C-acyltransferase (r1002)
   3-oxononanoyl-CoA + CoA => acetyl-CoA + heptanoyl-CoA  (CCO-PERI-BAC)
   Genes: KGO72718.1 or KGO77683.1

883. L-glutamine:tRNA(Gln) ligase (AMP-forming) (r0775)
   ATP + L-glutamine + transfer RNA => diphosphate + an L-glutaminyl-[tRNAgln] + AMP  (CCO-MIT-LUM)
   Genes: KGO77816.1

884. no name ENZRXN-17522 (RXN-11277_2)
   a 1,2-diacyl-sn-glycerol 3-diphosphate + H2O => phosphate + a 1,2-diacyl-sn-glycerol 3-phosphate + H+  (CCO-PERI-BAC)
   Genes: KGO71692.1 or KGO71694.1 or KGO73958.1

885. no name ENZRXN0-7757 (ALKAPHOSPHA-RXN_1)
   H2O + a phosphate monoester => an alcohol + phosphate  (CCO-CYTOSOL)
   Genes: KGO78393.1

886. no name ENZRXN-15114 (RXN-9565)
   NADPH + (2E)-2-butylidene-4-hydroxy-5-methyl-3(2H)-furanone + H+ => 2-butyl-4-hydroxy-5-methyl-3(2H)-furanone + NADP+  (CCO-CYTOSOL)
   Genes: KGO71314.1 or KGO72175.1

887. hydrogen-peroxide:hydrogen-peroxide oxidoreductase (r0735)
   2 hydrogen peroxide => 2 H2O + oxygen  (CCO-CYTOSOL)
   Genes: KGO71001.1 or KGO71003.1

888. no name ENZRXN0-7743 (F16BDEPHOS-RXN_2)
   H2O + fructose 1,6-bisphosphate => beta-D-fructofuranose 6-phosphate + phosphate  (CCO-CYTOSOL)
   Genes: KGO78490.1

889. no name ENZRXN-13394 (NADPYROPHOSPHAT-RXN_1)
   NAD+ + H2O => 2 H+ + beta-nicotinamide D-ribonucleotide + AMP  (CCO-PERI-BAC)
   Genes: KGO63982.1

890. C-4 sterol decarboxylase (ERG26) (r1120)
   4alpha-carboxy-4beta-methyl-5alpha-cholesta-8,24-dien-3beta-ol => 4alpha-methyl-zymosterol + CO2  (CCO-CYTOSOL)
   Genes: KGO76038.1

891. L-cysteine:[ThiI] sulfurtransferase (r0514)
   an [L-cysteine desulfurase]-L-cysteine + L-cysteine => an [L-cysteine desulfurase] L-cysteine persulfide + L-alanine  (CCO-MIT-LUM)
   Genes: KGO73712.1

892. L-glutamate:tRNA(Glu) ligase (AMP-forming) (r0772)
   transfer RNA + L-glutamate + ATP => AMP + an L-glutamyl-[tRNAGlu] + diphosphate  (CCO-MIT-LUM)
   Genes: KGO74706.1

893. squalene synthase (r1126)
   NADPH + 2 (2E,6E)-farnesyl diphosphate => squalene + 2 diphosphate + NADP+  (CCO-CYTOSOL)
   Genes: KGO69761.1

894. squalene,hydrogen-donor:oxygen oxidoreductase (2,3-epoxidizing) (r1127)
   squalene + oxygen + NADP+ => H2O + (3S)-2,3-epoxy-2,3-dihydrosqualene + NADPH  (CCO-CYTOSOL)
   Genes: KGO77948.1

895. no name ENZRXN-21881 (RXN-14687)
   NADP+ + (S)-3-chloro-1-phenyl-1-propanol <=> NADPH + 3-chloro-1-phenyl-1-propanone + H+  (CCO-CYTOSOL)
   Genes: KGO76949.1

896. no name ENZRXN-16794 (RXN-10460)
   H2O + N1,N12-diacetylspermine + oxygen => N1-acetylspermidine + 3-acetamidopropanal + hydrogen peroxide  (CCO-CYTOSOL)
   Genes: KGO64173.1

897. polyamine oxidase (r0728)
   N1-acetylspermidine + oxygen + H2O => 3-aminopropanal + N-acetylputrescine + hydrogen peroxide  (CCO-CYTOSOL)
   Genes: KGO71775.1

898. polyamine oxidase (r0729)
   oxygen + N-acetylputrescine => 4-aminobutanal + 3-aminopropanal + hydrogen peroxide  (CCO-CYTOSOL)
   Genes: KGO71775.1

899. 3-aminopropanal:NAD+ oxidoreductase (r0757)
   H2O + NAD+ + 3-aminopropanal => beta-alanine + NADH  (CCO-CYTOSOL)
   Genes: KGO74097.1

900. no name ENZRXN0-3461 (RXN0-2441)
   S-adenosyl-L-methionine + trans-aconitate => (E)-3-(methoxycarbonyl)pent-2-enedioate + S-adenosyl-L-homocysteine  (CCO-CYTOSOL)
   Genes: KGO75619.1

901. no name ENZRXN-16787 (2.6.1.64-RXN)
   L-glutamine + 2-oxo-3-phenylpropanoate <=> 2-oxoglutaramate + L-phenylalanine  (CCO-CYTOSOL)
   Genes: KGO78382.1

902. no name RXN-13327 (RXN-13327)
   an 18S rRNA pseudouridine1191 + S-adenosyl-L-methionine => an 18S rRNA N1-methylpseudouridine1191 + S-adenosyl-L-homocysteine + H+  (CCO-CYTOSOL)
   Genes: KGO65411.1

903. 5-methyltetrahydrofolate:L-homocysteine S-methyltransferase (r0598)
   L-homocysteine + an N5-methyl-tetrahydrofolate => tetrahydropteroyl mono-L-glutamate + L-methionine  (CCO-CYTOSOL)
   Genes: KGO68524.1

904. no name ENZRXN-13016 (THIOSULFATE-SULFURTRANSFERASE-RXN_1)
   hydrogen cyanide + thiosulfate => thiocyanate + 2 H+ + sulfite  (CCO-CYTOSOL)
   Genes: KGO69848.1

905. no name ENDOPOLYPHOSPHATASE-RXN (ENDOPOLYPHOSPHATASE-RXN)
   H2O + a polyphosphate <=> an oligophosphate  (CCO-CYTOSOL)
   Genes: KGO67788.1

906. no name RXN-16761 (RXN-16761)
   dolichyl diphosphooligosaccharide + a [protein]-L-asparagine <=> a [glycoprotein]-L-asparagine-[oligosaccharide] + H+ + a dolichyl diphosphate  (CCO-RGH-ER-LUM)
   Genes: KGO63823.1

907. no name _3.1.13.4-RXN (3.1.13.4-RXN)
   a mRNA with poly(A) tail + H2O => AMP + an mRNA  (CCO-CYTOSOL)
   Genes: KGO74740.1

908. no name ENZRXN0-7653 (RXN-14143_2)
   H2O + dUMP => phosphate + 2'-deoxyuridine  (CCO-PERI-BAC)
   Genes: KGO74198.1 or KGO74199.1

909. 5,10-methylenetetrahydrofolate:dUMP C-methyltransferase (r0420)
   a 5,10-methylene-tetrahydrofolate + dUMP => 7,8-dihydrofolate monoglutamate + dTMP  (CCO-CYTOSOL)
   Genes: KGO70986.1

910. no name ENZRXN0-6211 (RXN0-5107)
   H2O + dTTP <=> H+ + diphosphate + dTMP  (CCO-CYTOSOL)
   Genes: KGO67134.1 or KGO73140.1

911. L-arabitol:NADP+ 1-oxidoreductase (r0168)
   NADPH + alpha-L-arabinofuranose => NADP+ + L-arabitol  (CCO-CYTOSOL)
   Genes: KGO75387.1

912. no name _3.4.11.17-RXN (3.4.11.17-RXN)
   a peptide with an N-terminal L-tryptophan + H2O => a peptide + L-tryptophan + H+  (CCO-CYTOSOL)
   Genes: KGO76903.1

913. no name ENZRXN-17410 (RXN-11191)
   dimethylallyl diphosphate + L-tryptophan <=> diphosphate + 7-(3-methylbut-2-enyl)-L-tryptophan  (CCO-CYTOSOL)
   Genes: KGO76903.1

914. L-tryptophan -tRNA(Trp) ligase (AMP-forming) (r0790)
   L-tryptophan + ATP + transfer RNA => AMP + an L-tryptophanyl-[tRNAtrp] + diphosphate  (CCO-CYTOSOL)
   Genes: KGO66401.1

915. no name ENZRXN-21945 (RXN-14605)
   H2O + ginsenoside F2 => D-glucopyranose + ginsenoside C-K  (CCO-CYTOSOL)
   Genes: KGO72155.1

916. no name ENZRXN0-278 (RXN0-280)
   FMNH2 + an alkylsulfonate + oxygen => FMN + 2 H+ + sulfite + H2O + an aldehyde  (CCO-CYTOSOL)
   Genes: KGO74118.1

917. no name ENZRXN66-1475 (CARNITINE-O-ACETYLTRANSFERASE-RXN)
   CoA + O-acetylcarnitine => L-carnitine + acetyl-CoA  (CCO-CYTOSOL)
   Genes: KGO72763.1 or KGO73929.1

918. carnitine O-acetyltransferase (r1105)
   propanoyl-CoA + L-carnitine <=> an O-acyl-L-carnitine + CoA  (CCO-CYTOSOL)
   Genes: KGO72763.1

919. carnitine O-acetyltransferase (r1077)
   L-carnitine + lauroyl-CoA <=> lauroylcarnitine + CoA  (CCO-CYTOSOL)
   Genes: KGO72763.1

920. carnitine O-acetyltransferase (r1096)
   L-carnitine + stearoyl-CoA <=> CoA + stearoylcarnitine  (CCO-CYTOSOL)
   Genes: KGO72763.1

921. carnitine O-acetyltransferase (r1072)
   L-carnitine + decanoyl-CoA <=> decanoylcarnitine + CoA  (CCO-CYTOSOL)
   Genes: KGO72763.1

922. no name CARNITINE-O-OCTANOYLTRANSFERASE-RXN (CARNITINE-O-OCTANOYLTRANSFERASE-RXN)
   octanoyl-CoA + L-carnitine <=> L-octanoylcarnitine + CoA  (CCO-CYTOSOL)
   Genes: KGO72763.1 or KGO73929.1 or KGO74217.1

923. L-lysine:tRNALys ligase (AMP-forming) (r0785)
   ATP + L-lysine + transfer RNA => diphosphate + AMP + an L-lysyl-[tRNAlys]  (CCO-CYTOSOL)
   Genes: KGO67095.1

924. 5,10-methylenetetrahydrofolate:NAD+ oxidoreductase (r0129)
   a 5,10-methylene-tetrahydrofolate + NAD+ => a 5,10-methenyltetrahydrofolate + NADH  (CCO-CYTOSOL)
   Genes: KGO78296.1

925. 10-formyltetrahydrofolate:5apos-phosphoribosylglycinamide formyltransferase (r0152)
   H2O + N1-(5-phospho-beta-D-ribosyl)glycinamide + a 5,10-methenyltetrahydrofolate => tetrahydropteroyl mono-L-glutamate + N2-formyl-N1-(5-phospho-beta-D-ribosyl)glycinamide  (CCO-CYTOSOL)
   Genes: KGO77005.1

926. no name _2.7.8.19-RXN (2.7.8.19-RXN)
   UDP-alpha-D-glucose + a beta-D-mannosyl-[glycoprotein] => UMP + a 6-(D-glucose-1-phospho)-D-mannosyl-[glycoprotein] + H+  (CCO-CYTOSOL)
   Genes: KGO78224.1

927. C-4 sterol decarboxylase (ERG26) (r1121)
   4alpha-carboxy-5alpha-cholesta-8,24-dien-3beta-ol => zymosterol + CO2  (CCO-CYTOSOL)
   Genes: KGO76038.1

928. no name ENZRXN0-8169 (RXN0-5185_1)
   H2O + D-gluconate 6-phosphate => phosphate + D-gluconate  (CCO-PERI-BAC)
   Genes: KGO76422.1

929. no name _2.7.1.109-RXN (2.7.1.109-RXN)
   ATP + a 3-hydroxy-3-methylglutaryl-CoA reductase <=> ADP + a 3-hydroxy-3-methylglutaryl-CoA reductase-phosphate  (CCO-CYTOSOL)
   Genes: KGO66413.1

930. no name ENZRXN-23274 (RXN-16000)
   L-allo-threonine + NADP+ => H+ + L-2-amino-3-oxobutanoate + NADPH  (CCO-CYTOSOL)
   Genes: KGO65270.1

931. ceramide synthase (r0272)
   stearoyl-CoA + D-erythro-sphinganine => CoA + cerebrin 2 (comp. A)  (CCO-CYTOSOL)
   Genes: KGO68391.1

932. no name APIOSE-1-REDUCTASE-RXN (APIOSE-1-REDUCTASE-RXN)
   NAD+ + D-Apiitol <=> D-apiose + NADH + H+  (CCO-CYTOSOL)
   Genes: KGO78508.1

933. no name ENZRXN-19297 (RXN-12488)
   an L-Cysteine desulfurase with N-terminal prosequence + H2O => a peptide + an [L-cysteine desulfurase]  (CCO-CYTOSOL)
   Genes: KGO72461.1

934. hydrogen-peroxide:hydrogen-peroxide oxidoreductase (r0733)
   2 hydrogen peroxide => 2 H2O + oxygen  (CCO-PERI-BAC)
   Genes: KGO76999.1

935. no name ENZRXN-17149 (RXN-10967)
   5',5'''-diadenosine hexaphosphate + H2O <=> H+ + AMP + adenosine pentaphosphate  (CCO-CYTOSOL)
   Genes: KGO72134.1

936. no name ENZRXN0-6260 (RXN-7607_1)
   H2O + IMP => phosphate + inosine  (CCO-CYTOSOL)
   Genes: KGO74109.1

937. no name _3.4.22.40-RXN (3.4.22.40-RXN)
   a bleomycin + H2O => a deamido-bleomycin  (CCO-CYTOSOL)
   Genes: KGO77467.1

938. hydrogen-peroxide:hydrogen-peroxide oxidoreductase (r0734)
   2 hydrogen peroxide => 2 Water mitochondrion + O2 mitochondrial  (CCO-MIT-LUM)
   Genes: KGO71001.1 or KGO71003.1

939. D-arabinose:NAD+ 1-oxidoreductase (r0169)
   no name D-arabinofuranose + NAD+ => NADH + D-arabinono-1,4-lactone  (CCO-CYTOSOL)
   Genes: KGO75212.1 or KGO75213.1

940. no name ENZRXN-12099 (L-IDITOL-2-DEHYDROGENASE-RXN)
   NAD+ + L-iditol <=> keto-L-sorbose + H+ + NADH  (CCO-CYTOSOL)
   Genes: KGO76647.1

941. D-sorbitol dehydrogenase (acceptor) (r0177)
   keto-L-sorbose + NADH => NAD+ + D-sorbitol  (CCO-CYTOSOL)
   Genes: KGO76647.1

942. L-homoserine:NADP+ oxidoreductase (r0621)
   NADPH + L-aspartate-semialdehyde => NADP+ + L-homoserine  (CCO-CYTOSOL)
   Genes: KGO72934.1

943. no name ENZRXN66-2528 (GAMMA-GLUTAMYLTRANSFERASE-RXN_1)
   an amino acid + a 5-L-glutamyl-[peptide] <=> a peptide + a 5-L-glutamyl-amino acid  (CCO-PERI-BAC)
   Genes: KGO77704.1

944. no name ENZRXN-13028 (RXN-8217)
   torulene + oxygen => 4-ketotorulene + H2O  (CCO-CYTOSOL)
   Genes: KGO69212.1

945. no name ENZRXN0-7726 (RXN-14025_2)
   H2O + UMP => uridine + phosphate  (CCO-PERI-BAC)
   Genes: KGO74198.1 or KGO74199.1

946. no name ENZRXN0-7734 (RXN-14142_2)
   dGMP + H2O => 2'-deoxyguanosine + phosphate  (CCO-PERI-BAC)
   Genes: KGO74198.1 or KGO74199.1

947. no name ENZRXN0-2081 (DNA-CYTOSINE-5--METHYLTRANSFERASE-RXN)
   S-adenosyl-L-methionine + a cytosine in DNA => S-adenosyl-L-homocysteine + H+ + a 5-methylcytosine in DNA  (CCO-CYTOSOL)
   Genes: KGO69595.1

948. no name RXN-14264 (RXN-14264)
   H+ + isovaleryl-CoA + FAD <=> 3-methylcrotonyl-CoA + FADH2  (CCO-CYTOSOL)
   Genes: KGO68939.1

949. no name ENZRXN0-3781 (RXN-11841)
   a uridine13 in tRNA => a pseudouridine13 in tRNA  (CCO-CYTOSOL)
   Genes: KGO78074.1

950. no name INORGPYROPHOSPHAT-ENZRXN (INORGPYROPHOSPHAT-RXN_2)
   diphosphate + H2O => phosphate + H+  (CCO-PERI-BAC)
   Genes: KGO71222.1

951. no name RXN-15419 (RXN-15419)
   dimethylallyl diphosphate + L-tyrosine <=> 4-O-dimethylallyl-L-tyrosine + diphosphate  (CCO-CYTOSOL)
   Genes: KGO64727.1

952. proline dehydrogenase (r0575)
   FAD + L-proline => FADH2 + (S)-1-pyrroline-5-carboxylate  (CCO-MIT-LUM)
   Genes: KGO69261.1

953. no name _2.4.1.198-RXN (2.4.1.198-RXN)
   UDP-N-acetyl-alpha-D-glucosamine + an L-1-phosphatidyl-inositol <=> UDP + H+ + a 6-(N-acetyl-D-glucosaminyl)-1-phosphatidyl-1D-myo-inositol  (CCO-CYTOSOL)
   Genes: KGO74945.1

954. no name ENZRXN66-2309 (3.4.13.20-RXN)
   H2O + a dipetide with L-histidine at the C-terminal => a standard alpha amino acid + L-histidine  (CCO-CYTOSOL)
   Genes: KGO65443.1

955. no name ENZRXN66-5856 (RXN-9599)
   oxygen + a diamine + H2O => hydrogen peroxide + a monoamine + ammonium  (CCO-CYTOSOL)
   Genes: KGO76412.1

956. no name ENZRXN-18097 (RXN-9598)
   H2O + oxygen + H+ + a monoamine => a primary amine + hydrogen peroxide + an aldehyde  (CCO-CYTOSOL)
   Genes: KGO77202.1

957. no name ENZRXN-13168 (RXN-5462)
   GDP-alpha-D-mannose + beta-D-Man-(1rarr4)-beta-D-GlcNAc-(1rarr4)-alpha-D-GlcNAc-diphosphodolichol => H+ + alpha-D-Man-(1rarr3)-beta-D-Man-(1rarr4)-beta-D-GlcNAc-(1rarr4)-alpha-D-GlcNAc-diphosphodolichol + GDP  (CCO-CYTOSOL)
   Genes: KGO74391.1

958. no name ENZRXN-7426 (RXN-5463)
   GDP-alpha-D-mannose + alpha-D-Man-(1rarr3)-beta-D-Man-(1rarr4)-beta-D-GlcNAc-(1rarr4)-alpha-D-GlcNAc-diphosphodolichol => H+ + GDP + alpha-D-Man-(1rarr3)-[alpha-D-Man-(1rarr6)]-alpha-D-Man-(1rarr4)-beta-D-GlcNAc-(1rarr4)-alpha-D-GlcNAc-diphosphodolichol  (CCO-CYTOSOL)
   Genes: KGO74391.1

959. no name ENZRXN-13169 (RXN-5464)
   2 GDP-alpha-D-mannose + alpha-D-Man-(1rarr3)-[alpha-D-Man-(1rarr6)]-alpha-D-Man-(1rarr4)-beta-D-GlcNAc-(1rarr4)-alpha-D-GlcNAc-diphosphodolichol => 2 H+ + alpha-D-Man-(1rarr2)-alpha-D-Man-(1rarr2)-alpha-D-Man-(1rarr3)-[alpha-D-Man-(1rarr6)]-beta-D-Man-(1rarr4)-beta-D-GlcNAc-(1rarr4)-alpha-D-GlcNAc-diphosphodolichol + 2 GDP  (CCO-CYTOSOL)
   Genes: KGO76810.1

960. no name _3.5.2.16-RXN (3.5.2.16-RXN)
   maleimide + H2O <=> maleamate + H+  (CCO-CYTOSOL)
   Genes: KGO77101.1

961. no name ENZRXN-18591 (RXN-12056)
   H2O + a 3'-half-tRNA molecule with a 5'-OH end + 2 ATP + a 5'-half-tRNA molecule with a 2',3'-cyclic phosphate end => 2 H+ + AMP + ADP + a 2'-phospho-[ligated tRNA] + diphosphate  (CCO-CYTOSOL)
   Genes: KGO74179.1

962. aldehyde reductase (r0167)
   no name D-arabinofuranose + NADPH => NADP+ + D-arabitol  (CCO-CYTOSOL)
   Genes: KGO75387.1

963. no name RXN-11963 (RXN-11963)
   (2E,6E)-farnesyl diphosphate + isopentenyl diphosphate <=> diphosphate + a di-trans, poly-cis-polyisoprenyl diphosphate  (CCO-CYTOSOL)
   Genes: KGO78497.1

964. no name ENZRXN-2961 (DEOXYRIBOSE-P-ALD-RXN)
   2-deoxy-D-ribose 5-phosphate => acetaldehyde + D-glyceraldehyde 3-phosphate  (CCO-CYTOSOL)
   Genes: KGO75354.1

965. no name ENZRXN-21428 (RXN-10769)
   H2O + 4-methylumbelliferyl glucoside => D-glucopyranose + 4-methylumbelliferone  (CCO-CYTOSOL)
   Genes: KGO72948.1 or KGO75047.1

966. Aliphatic-amine oxidase (AMINEOXID-RXN_1)
   an aliphatic amine + H2O + oxygen => an aldehyde + ammonium + hydrogen peroxide  (CCO-PERI-BAC)
   Genes: KGO68402.1

967. D-arabinose:NADP+ 1-oxidoreductase (r0170)
   NADP+ + no name D-arabinofuranose => D-arabinono-1,4-lactone + NADPH  (CCO-CYTOSOL)
   Genes: KGO76868.1

968. L-valine:tRNAVal ligase (AMP-forming) (r0783)
   ATP + L-valine + transfer RNA => diphosphate + an L-valyl-[tRNAval] + AMP  (CCO-CYTOSOL)
   Genes: KGO67659.1

969. no name ENZRXN-22960 (NADPH--FERRIHEMOPROTEIN-REDUCTASE-RXN)
   H+ + an oxidized hemoprotein + NADPH <=> a reduced hemoprotein + NADP+  (CCO-CYTOSOL)
   Genes: KGO74608.1 or KGO74909.1

970. no name ENZRXN-19707 (3.2.1.106-RXN)
   H2O + Glc3Man9GlcNAc2 => Glc2Man9GlcNAc2 + D-glucopyranose  (CCO-CYTOSOL)
   Genes: KGO68161.1

971. no name ENZRXN66-18789 (RXN0-5114_2)
   H2O + 3-phospho-L-serine => L-serine + phosphate  (CCO-CYTOSOL)
   Genes: KGO75358.1

972. no name ENZRXN0-6150 (RXN0-4261)
   a supercoiled duplex DNA + H2O + ATP <=> phosphate + ADP + a single stranded DNA  (CCO-CYTOSOL)
   Genes: KGO68506.1 or KGO76151.1

973. no name ENZRXN-2000 (3.1.21.2-RXN)
   a single stranded DNA + H2O => a 5'-phosphooligonucleotide  (CCO-CYTOSOL)
   Genes: KGO65627.1

974. no name RXN-13961 (RXN-13961)
   2 H+ + a 14alpha-methylsteroid + 3 oxygen + 3 NADPH => 4 H2O + 3 NADP+ + formate + a Delta14steroid  (CCO-CYTOSOL)
   Genes: KGO67697.1 or KGO74727.1

975. no name ENZRXN-19574 (ARYLSULFAT-RXN)
   a phenol sulfate + H2O => sulfate + H+ + a phenol  (CCO-CYTOSOL)
   Genes: KGO67462.1 or KGO77602.1

976. endoglucanase (r0200)
   cellulose => a 1,3-beta-D-glucan  (CCO-EXTRACELLULAR)
   Genes: KGO74101.1

977. L-threonine:tRNA(Thr) ligase (AMP-forming) (r0779)
   L-threonine + ATP + transfer RNA => AMP + diphosphate + an L-threonyl-[tRNAthr]  (CCO-CYTOSOL)
   Genes: KGO65781.1

978. no name ENZRXN3O-11521 (RXN-15843)
   a cytosine2870 in 25S rRNA + S-adenosyl-L-methionine => S-adenosyl-L-homocysteine + H+ + a 5-methylcytosine2870 in 25S rRNA  (CCO-CYTOSOL)
   Genes: KGO74468.1

979. no name _2.1.1.85-RXN (2.1.1.85-RXN)
   S-adenosyl-L-methionine + a [protein]-L-histidine => S-adenosyl-L-homocysteine + H+ + a [protein] Ntau-methyl-histidine  (CCO-CYTOSOL)
   Genes: KGO63835.1

980. lactose galactohydrolase (r0239)
   alpha-lactose + H2O => beta-D-galactose + alpha-D-glucopyranose  (CCO-EXTRACELLULAR)
   Genes: KGO74866.1 or KGO76627.1 or KGO78190.1

981. no name ENZRXN-24827 (RXN-17743)
   palmitoyl-CoA + 2 NADPH + 2 H+ => CoA + 2 NADP+ + 1-hexadecanol  (CCO-CYTOSOL)
   Genes: KGO73845.1

982. no name ENZRXN-23130 (RXN-15855)
   H2O + NAD+ + syringaldehyde <=> syringate + NADH + 2 H+  (CCO-CYTOSOL)
   Genes: KGO74097.1

983. no name ENZRXN-20432 (RXN-13424)
   H2O + cocaine => benzoylecgonine + H+ + methanol  (CCO-CYTOSOL)
   Genes: KGO67459.1 or KGO67790.1 or KGO69806.1 or KGO71754.1 or KGO72281.1 or KGO73748.1 or KGO76207.1 or KGO76982.1

984. no name ENZRXN0-6243 (RXN-11866)
   S-adenosyl-L-methionine + a cytidine 32 in tRNA => a 2'-O-methylcytidine32 in tRNA + H+ + S-adenosyl-L-homocysteine  (CCO-CYTOSOL)
   Genes: KGO74519.1

985. no name CHORPYRLY-RXN (CHORPYRLY-RXN)
   chorismate => 4-hydroxybenzoate_CCO-CYTOSOL + pyruvate  (CCO-CYTOSOL)
   Genes: unknown gene

986. no name _2.7.4.10-RXN (2.7.4.10-RXN)
   AMP + a nucleoside triphosphate <=> a nucleoside diphosphate + ADP  (CCO-CYTOSOL)
   Genes: KGO66238.1

987. no name ENZRXN3O-10724 (NUCLEOSIDE-DIP-KIN-RXN)
   ATP + a nucleoside diphosphate <=> a nucleoside triphosphate + ADP  (CCO-CYTOSOL)
   Genes: KGO63968.1

988. no name ENZRXN0-6515 (PROTEIN-KINASE-RXN)
   a [protein]-(L-serine/L-threonine) + ATP <=> a [protein] (L-serine/L-threonine) phosphate + H+ + ADP  (CCO-CYTOSOL)
   Genes: KGO68872.1 or KGO73896.1 or KGO76483.1 or KGO76922.1 or KGO77583.1 or KGO77668.1 or KGO77848.1

989. no name ENZRXN0-1631 (3.1.3.16-RXN)
   H2O + a [protein] (L-serine/L-threonine) phosphate => a [protein]-(L-serine/L-threonine) + phosphate  (CCO-CYTOSOL)
   Genes: (KGO76374.1 or KGO74903.1 or KGO65236.1 or KGO76529.1 or KGO68789.1 or KGO75410.1 or KGO77672.1 or KGO68902.1) and (KGO71793.1)

990. no name _3.1.3.43-RXN (3.1.3.43-RXN)
   a phosphorylated pyruvate dehydrogenase + H2O => a pyruvate dehydrogenase + phosphate  (CCO-CYTOSOL)
   Genes: KGO76812.1

991. no name ENZRXN-22258 (2.7.11.2-RXN)
   ATP + a pyruvate dehydrogenase <=> ADP + a phosphorylated pyruvate dehydrogenase  (CCO-CYTOSOL)
   Genes: KGO73894.1

992. no name ENZRXN-23572 (RXN-16336)
   S-adenosyl-L-methionine + a (4E,8E)-sphinga-4,8-dienine ceramide => H+ + a 9-methyl-(4E,8E)-sphinga-4,8-dienine ceramide + S-adenosyl-L-homocysteine  (CCO-CYTOSOL)
   Genes: KGO77491.1

993. no name ENZRXN-21352 (RXN-14098)
   UTP + 2'-deoxyguanosine <=> H+ + dGMP + UDP  (CCO-CYTOSOL)

994. no name ENZRXN0-7734 (RXN-14142_1)
   H2O + dGMP => phosphate + 2'-deoxyguanosine  (CCO-CYTOSOL)
   Genes: KGO74198.1 or KGO74199.1

995. no name ENZRXN-23568 (RXN-16374)
   2 H+ + 2 a ferrocytochrome b5 + oxygen + a (4E)-sphing-4-enine ceramide => 2 a ferricytochrome b5 + 2 H2O + a (4E,8E)-sphinga-4,8-dienine ceramide  (CCO-CYTOSOL)
   Genes: KGO74620.1 or KGO77584.1

996. no name ENZRXN66-2556 (CYTOCHROME-B5-REDUCTASE-RXN)
   NADH + a ferricytochrome b5 <=> NAD+ + a ferrocytochrome b5 + H+  (CCO-CYTOSOL)
   Genes: KGO67103.1 or KGO77539.1

997. no name ENZRXN-19063 (RXN-12317)
   S-adenosyl-L-methionine + a [phosphatase 2A protein] C-terminal L-leucine => S-adenosyl-L-homocysteine + a [phosphatase 2A protein] C-terminal L-leucine methyl ester  (CCO-CYTOSOL)
   Genes: KGO76601.1

998. no name ENZRXN-19068 (RXN-12322)
   a [phosphatase 2A protein] C-terminal L-leucine methyl ester + H2O => a [phosphatase 2A protein] C-terminal L-leucine + methanol + H+  (CCO-CYTOSOL)
   Genes: KGO76274.1